A KEGG organism pathway
Organism: Metarhizium robertsii (Eukaryotes > Fungi > Ascomycetes > Sordariomycetes)
Derived from the reference map by orthology, which does not show that the pathway is active here.

[Genes]
  MAA_10661: hypothetical protein [K03033]
  MAA_03971: pdz/dhr/glgf [K06693]
  MAA_01568: 26S proteasome non-ATPase regulatory subunit 12 [K03035]
  MAA_07611: 26S proteasome non-ATPase regulatory subunit 11 [K03036]
  MAA_02242: proteasome regulatory particle, non-ATPase-like protein [K03037]
  MAA_02676: proteasome regulatory subunit 12 [K03038]
  MAA_04459: 26S proteasome Rpn9 subunit-like protein [K03039]
  MAA_05231: proteasome regulatory particle subunit [K03030]
  MAA_04442: 26S proteasome non-ATPase regulatory subunit Rpn12 [K03031]
  MAA_08658: dss1/sem1 [K10881]
  MAA_03941: von Willebrand factor, type [K03029]
  MAA_06375: proteasome/cyclosome [K03028]
  MAA_06862: 26S proteasome regulatory complex, non-ATPase subcomplex, Rpn2/Psmd1 subunit [K03032]
  MAA_04059: 26S proteasome complex ubiquitin receptor, subunit Rpn13 [K06691]
  MAA_04158: hypothetical protein [K03061]
  MAA_04731: 26S proteasome subunit P45 family protein [K03062]
  MAA_08566: ATPase Rpt6 of the 19S regulatory particle of the 26S proteasome [K03066]
  MAA_03878: 26S proteasome regulatory complex, ATPase RPT4 [K03064]
  MAA_00261: 26S protease regulatory subunit 6A [K03065]
  MAA_04942: 26S protease regulatory subunit 6B [K03063]
  MAA_01968: hypothetical protein [K06699]
  MAA_05609: Proteasome A-type subunit [K02730; EC 3.4.25.1]
  MAA_05396: proteasome subunit alpha type 2 [K02726; EC 3.4.25.1]
  MAA_01895: hypothetical protein [K02728; EC 3.4.25.1]
  MAA_06522: proteasome component PUP2 [K02729; EC 3.4.25.1]
  MAA_01471: hypothetical protein [K02725; EC 3.4.25.1]
  MAA_04153: hypothetical protein [K02727; EC 3.4.25.1]
  MAA_03352: proteasome component PRE3 [K02738; EC 3.4.25.1]
  MAA_04329: Proteasome B-type subunit [K02739; EC 3.4.25.1]
  MAA_07279: Proteasome B-type subunit [K02735; EC 3.4.25.1]
  MAA_09198: Proteasome B-type subunit [K02734; EC 3.4.25.1]
  MAA_05753: hypothetical protein [K02737; EC 3.4.25.1]
  MAA_04016: proteosome beta subunit protease [K02732; EC 3.4.25.1]
  MAA_07203: Proteasome endopeptidase complex, beta subunit [K02736; EC 3.4.25.1]
  MAA_06461: 20S proteasome maturation protein Ump1 [K11599]

The pathway described above: Proteasome - Metarhizium robertsii
KEGG pathway maj03050
Class: Genetic Information Processing > Folding, sorting and degradation
